Protein homeostasis > proteolysis > cysteine-type peptidase activities > C1-class protease (Papain)
Tripterygium wilfordii, MapMan bin assignment (PLAZA 5.0)

Identifier: 19.4.1.1
Parent bin: Protein homeostasis > proteolysis > cysteine-type peptidase activities

Genes assigned to this bin (38):
- TWI12G1292
- TWI14G0098
- TWI14G0902
- TWI23G0544
- TWI23G1314
- TWI31G0512
- TWI31G0703
- TWI31G0989
- TWI31G1114
- TWI31G1423
- TWI34G0023
- TWI36G0283
- TWI36G0865
- TWI38G0041
- TWI38G0526
- TWI38G1148
- TWI38G1225
- TWI38G1701
- TWI38G1759
- TWI39G0825
- TWI53G0137
- TWI56G0215
- TWI56G0841
- TWI56G0934
- TWI56G1302
- TWI59G0441
- TWI59G0860
- TWI59G1042
- TWI63G0484
- TWI63G0577
- TWI63G0960
- TWI63G1226
- TWI63G1396
- TWI73G1090
- TWI79G0091
- TWI79G1073
- TWI79G1151
- TWI79G1585
